Organism: Rosistilla carotiformis. Proteins placed by automatic annotation (unreviewed entries).

Sub-pathway: UDP-alpha-D-glucuronate from UDP-alpha-D-glucose
Step 1 of 1: UDP-glucose 6-dehydrogenase (EC 1.1.1.22). Genes: tuaD (Poly24_25650, A0A518JTH2)
  UDP-alpha-D-glucose + 2 NAD(+) + H2O = UDP-alpha-D-glucuronate + 2 NADH + 3 H(+) [RHEA:23596]

Pathway: UDP-alpha-D-glucuronate biosynthesis (nucleotide-sugar biosynthesis) in Rosistilla carotiformis.
